# RIG-I-like receptor signaling pathway - Physeter macrocephalus (sperm whale)
KEGG pathway pcad04622
Organism: Physeter macrocephalus (sperm whale) (Eukaryotes > Animals > Mammals > Artiodactyla)
Genes are placed on KEGG's reference pathway by orthology. The organism may not use every step.
Class: Organismal Systems > Immune system

Specific families of pattern recognition receptors are responsible for detecting viral pathogens and generating innate immune responses. Non-self RNA appearing in a cell as a result of intracellular viral replication is recognized by a family of cytosolic RNA helicases termed RIG-I-like receptors (RLRs). The RLR proteins include RIG-I, MDA5, and LGP2 and are expressed in both immune and nonimmune cells. Upon recognition of viral nucleic acids, RLRs recruit specific intracellular adaptor proteins to initiate signaling pathways that lead to the synthesis of type I interferon and other inflammatory cytokines, which are important for eliminating viruses.

Interactions and regulation (reference wiring, genes placed by orthology):
- TRIM25/102980110 [TRIM25] activates RIGI by ubiquitination.
- RIGI activates AP5S1.
- AP5S1 binds TRAF3, TRADD, TRAF2 and TRAF6.
- TRADD binds TRAF3, TANK and the complex of 102973514 [FADD]/112067437 [FADD] + RIPK1.
- TRAF3 binds TANK.
- TRAF2 activates MAP3K7.
- MAP3K7 indirectly activates NFKB1/RELA and MAPK12 group (MAPK12, MAPK14, MAPK13, MAPK11).
- NFKB1/RELA induces expression of 112065747 [IFNA]/102980314 [IFNA], IFNB1, 102988948 [IFNW] group (102988948 [IFNW], 102989891 [IFNW], 112065745 [IFNW], 102979729 [IFNW]), IFNE, IFNK, CXCL8, TNF, IL12A/IL12B and CXCL10.
- TRAF6 activates MAP3K1.
- MAP3K1 indirectly activates NFKB1/RELA, MAPK8/MAPK9/MAPK10 and MAPK12 group.
- CYLD inhibits RIGI.
- RNF125 inhibits RIGI by ubiquitination.
- ISG15 binds RIGI.
- The complex of ATG5 + ATG12 binds RIGI and AP5S1.
- STING1 binds AP5S1.
- SIKE1 inhibits IKBKE.
- DDX3X binds TBK1.
- PIN1 binds IRF3.
- IRF3 induces expression of 112065747 [IFNA]/102980314 [IFNA], IFNB1, 102988948 [IFNW] group, IFNE and IFNK.
- ADAR inhibits RNA.
- DHX58 inhibits RIGI.
- DHX58 activates IFIH1.
- IFIH1 activates AP5S1.
- 102994508 [DAK] inhibits IFIH1.
- RNF125 inhibits IFIH1 by ubiquitination.
- ZNFX1 activates AP5S1.
- NLRX1 inhibits AP5S1.
- OTUD5/102982979 [OTUD5] inhibits TRAF3.
- The complex of TANK + AZI2/102982469 [AZI2] + TBKBP1 activates IKBKG/114485485 [IKBKG].
- The complex of IKBKE + TBK1 + IKBKG/114485485 [IKBKG] activates IRF3 and IRF7 by phosphorylation.
- IRF7 induces expression of 112065747 [IFNA]/102980314 [IFNA], IFNB1, 102988948 [IFNW] group, IFNE and IFNK.
- 102973514 [FADD]/112067437 [FADD] activates the complex of CASP8 + CASP10.
- The complex of CASP8 + CASP10 indirectly activates the complex of CHUK + IKBKB + IKBKG/114485485 [IKBKG].
- IKBKB phosphorylates NFKBIB/NFKBIA.
- NFKBIB/NFKBIA dissociates from NFKB1/RELA.

Genes:
- RIGI (102977378): LOW QUALITY PROTEIN: antiviral innate immune response receptor RIG-I [K12646; EC 5.6.2.6]
- IFIH1 (102994692): interferon-induced helicase C domain-containing protein 1 [K12647; EC 5.6.2.6]
- ZNFX1 (102982263): NFX1-type zinc finger-containing protein 1 isoform X1 [K27391]
- AP5S1 (102978512): AP-5 complex subunit sigma-1 isoform X2 [K12648]
- DHX58 (102985157): ATP-dependent RNA helicase DHX58 [K12649; EC 5.6.2.6]
- TRAF3 (102974816): TNF receptor-associated factor 3 [K03174]
- TANK (102975438): TRAF family member-associated NF-kappa-B activator isoform X2 [K12650]
- AZI2 (102993133): 5-azacytidine-induced protein 2 isoform X1 [K12651]
- 102982469: 5-azacytidine-induced protein 2-like [K12651]
- TBKBP1 (102992391): TANK-binding kinase 1-binding protein 1 isoform X2 [K12652]
- 114485485: NF-kappa-B essential modulator-like isoform X1 [K07210]
- IKBKG (102980964): NF-kappa-B essential modulator [K07210]
- TBK1 (102994775): serine/threonine-protein kinase TBK1 isoform X1 [K05410; EC 2.7.11.10]
- IKBKE (102994478): inhibitor of nuclear factor kappa-B kinase subunit epsilon isoform X1 [K07211; EC 2.7.11.10]
- IRF3 (102986279): interferon regulatory factor 3 isoform X1 [K05411]
- IRF7 (102996452): interferon regulatory factor 7 isoform X1 [K09447]
- 112065747: interferon alpha [K05414]
- 102980314: interferon alpha [K05414]
- IFNB1 (102990155): interferon beta [K05415]
- 102988948: interferon omega [K05440]
- 102989891: interferon omega [K05440]
- 112065745: interferon omega [K05440]
- 102979729: interferon omega [K05440]
- IFNE (102979459): interferon epsilon [K05442]
- IFNK (102986378): interferon kappa [K05441]
- TRADD (102986061): tumor necrosis factor receptor type 1-associated DEATH domain protein isoform X1 [K03171]
- 102973514: FAS-associated death domain protein [K02373]
- 112067437: FAS-associated death domain protein [K02373]
- RIPK1 (102985812): receptor-interacting serine/threonine-protein kinase 1 [K02861; EC 2.7.11.1]
- CASP8 (102988082): caspase-8 isoform X1 [K04398; EC 3.4.22.61]
- CASP10 (102989304): caspase-10 isoform X1 [K04400; EC 3.4.22.63]
- CHUK (102977668): inhibitor of nuclear factor kappa-B kinase subunit alpha isoform X2 [K04467; EC 2.7.11.10]
- IKBKB (102976706): inhibitor of nuclear factor kappa-B kinase subunit beta [K07209; EC 2.7.11.10]
- NFKBIB (102995931): NF-kappa-B inhibitor beta [K02581]
- NFKBIA (102973672): NF-kappa-B inhibitor alpha [K04734]
- NFKB1 (102981135): nuclear factor NF-kappa-B p105 subunit isoform X1 [K02580]
- RELA (102974198): transcription factor p65 isoform X1 [K04735]
- TRAF2 (102996185): TNF receptor-associated factor 2 isoform X1 [K03173; EC 2.3.2.27]
- MAP3K7 (102995727): mitogen-activated protein kinase kinase kinase 7 isoform X1 [K04427; EC 2.7.11.25]
- TRAF6 (102993207): TNF receptor-associated factor 6 isoform X2 [K03175; EC 2.3.2.27]
- MAP3K1 (102979076): mitogen-activated protein kinase kinase kinase 1 isoform X1 [K04416; EC 2.7.11.25]
- MAPK8 (102996353): mitogen-activated protein kinase 8 isoform X3 [K04440; EC 2.7.11.24]
- MAPK9 (102977417): mitogen-activated protein kinase 9 isoform X1 [K04440; EC 2.7.11.24]
- MAPK10 (102984741): mitogen-activated protein kinase 10 [K04440; EC 2.7.11.24]
- MAPK12 (102977531): mitogen-activated protein kinase 12 isoform X3 [K04441; EC 2.7.11.24]
- MAPK14 (102989111): mitogen-activated protein kinase 14 isoform X1 [K04441; EC 2.7.11.24]
- MAPK13 (102990302): mitogen-activated protein kinase 13 isoform X3 [K04441; EC 2.7.11.24]
- MAPK11 (102977994): mitogen-activated protein kinase 11 isoform X1 [K04441; EC 2.7.11.24]
- CXCL8 (102979960): interleukin-8 [K10030]
- TNF (102983069): tumor necrosis factor [K03156]
- IL12A (102982335): interleukin-12 subunit alpha [K05406]
- IL12B (102980587): interleukin-12 subunit beta [K05425]
- CXCL10 (102993287): C-X-C motif chemokine 10 [K12671]
- ADAR (102979811): double-stranded RNA-specific adenosine deaminase isoform X1 [K12968; EC 3.5.4.37]
- TRIM25 (102991542): E3 ubiquitin/ISG15 ligase TRIM25 isoform X1 [K10652; EC 2.3.2.27]
- 102980110: LOW QUALITY PROTEIN: E3 ubiquitin-protein ligase TRIM47-like [K10652; EC 2.3.2.27]
- CYLD (102991203): ubiquitin carboxyl-terminal hydrolase CYLD isoform X1 [K08601; EC 3.4.19.12]
- RNF125 (102987593): E3 ubiquitin-protein ligase RNF125 isoform X1 [K12170; EC 2.3.2.27]
- ISG15 (102986939): ubiquitin-like protein ISG15 [K12159]
- ATG5 (102991253): autophagy protein 5 isoform X1 [K08339]
- ATG12 (102980295): ubiquitin-like protein ATG12 [K08336]
- NLRX1 (102992829): NLR family member X1 isoform X1 [K12653]
- STING1 (114483846): stimulator of interferon genes protein isoform X1 [K12654]
- OTUD5 (102995031): OTU domain-containing protein 5 isoform X2 [K12655; EC 3.4.19.12]
- 102982979: LOW QUALITY PROTEIN: OTU domain-containing protein 5-like [K12655; EC 3.4.19.12]
- SIKE1 (102982083): suppressor of IKBKE 1 isoform X1 [K12656]
- DDX3X (102977579): ATP-dependent RNA helicase DDX3X isoform X2 [K11594; EC 5.6.2.7]
- PIN1 (102992366): peptidyl-prolyl cis-trans isomerase NIMA-interacting 1 [K09578; EC 5.2.1.8]
- 102994508: triokinase/FMN cyclase [K00863; EC 2.7.1.28, 2.7.1.29, 4.6.1.15]

Compounds on the reference map, across all species:
RNA

Related pathways:
- MAPK signaling pathway; Ubiquitin mediated proteolysis; Apoptosis; JAK-STAT signaling pathway
